Terpenoid biosynthesis in Cyphellophora attinorum

Class: Secondary metabolite biosynthesis. Proteins placed by automatic annotation (unreviewed entries).

Member: 4-hydroxybenzoate polyprenyltransferase (EC 2.5.1.39). Genes: AB675_3214 (A0A0N1H1E9)
  an all-trans-polyprenyl diphosphate + 4-hydroxybenzoate = a 4-hydroxy-3-(all-trans-polyprenyl)benzoate + diphosphate [RHEA:44504]
